Pathway: Ribosome - Enterococcus sp. SB12
KEGG pathway enq03010
Organism: Enterococcus sp. SB12 (Prokaryotes > Bacteria > Bacilli > Enterococcus)
Derived from the reference map by orthology, which does not show that the pathway is active here.
Only part of this genome's gene assignments is listed here.
Class: Genetic Information Processing > Translation

Genes:
rplA (RBL01_010945): large subunit ribosomal protein L1 [K02863]
rplJ (RBL01_010940): large subunit ribosomal protein L10 [K02864]
rplK (RBL01_010950): large subunit ribosomal protein L11 [K02867]
rplM (RBL01_012295): 50S ribosomal protein L13 [K02871]
rplN (RBL01_000310): large subunit ribosomal protein L14 [K02874]
rplO (RBL01_000355): large subunit ribosomal protein L15 [K02876]
rplP (RBL01_000295): large subunit ribosomal protein L16 [K02878]
rplQ (RBL01_000395): large subunit ribosomal protein L17 [K02879]
rplR (RBL01_000340): large subunit ribosomal protein L18 [K02881]
rplT (RBL01_001070): large subunit ribosomal protein L20 [K02887]
rplU (RBL01_009150): large subunit ribosomal protein L21 [K02888]
rplV (RBL01_000285): large subunit ribosomal protein L22 [K02890]
rplW (RBL01_000270): large subunit ribosomal protein L23 [K02892]
rplX (RBL01_000315): large subunit ribosomal protein L24 [K02895]
rpmA (RBL01_009140): large subunit ribosomal protein L27 [K02899]
rpmB (RBL01_000455): large subunit ribosomal protein L28 [K02902]
rpmC (RBL01_000300): large subunit ribosomal protein L29 [K02904]
rplC (RBL01_000260): large subunit ribosomal protein L3 [K02906]
rpmD (RBL01_000350): large subunit ribosomal protein L30 [K02907]
rpmF (RBL01_008350): large subunit ribosomal protein L32 [K02911]
rpmG (RBL01_004720): large subunit ribosomal protein L33 [K02913]
rpmG (RBL01_010985): large subunit ribosomal protein L33 [K02913]
rpmH (RBL01_012635): large subunit ribosomal protein L34 [K02914]
rpmI (RBL01_001065): large subunit ribosomal protein L35 [K02916]
rpmJ (RBL01_000375): large subunit ribosomal protein L36 [K02919]
rplE (RBL01_000320): large subunit ribosomal protein L5 [K02931]
rplL (RBL01_010935): large subunit ribosomal protein L7/L12 [K02935]
rplI (RBL01_000055): large subunit ribosomal protein L9 [K02939]
rpsA (RBL01_007925): small subunit ribosomal protein S1 [K02945]
rpsK (RBL01_000385): small subunit ribosomal protein S11 [K02948]
rpsL (RBL01_000235): small subunit ribosomal protein S12 [K02950]
rpsM (RBL01_000380): small subunit ribosomal protein S13 [K02952]
rpsO (RBL01_000795): small subunit ribosomal protein S15 [K02956]
rpsP (RBL01_004380): small subunit ribosomal protein S16 [K02959]
rpsQ (RBL01_000305): small subunit ribosomal protein S17 [K02961]
rpsR (RBL01_000045): small subunit ribosomal protein S18 [K02963]
rpsS (RBL01_000280): small subunit ribosomal protein S19 [K02965]
rpsB (RBL01_004870): small subunit ribosomal protein S2 [K02967]
rpsU (RBL01_003970): small subunit ribosomal protein S21 [K02970]
rpsC (RBL01_000290): small subunit ribosomal protein S3 [K02982]
rpsD (RBL01_000655): small subunit ribosomal protein S4 [K02986]
rpsE (RBL01_000345): small subunit ribosomal protein S5 [K02988]
rpsF (RBL01_000035): small subunit ribosomal protein S6 [K02990]
rpsG (RBL01_000240): small subunit ribosomal protein S7 [K02992]
rpsH (RBL01_000330): small subunit ribosomal protein S8 [K02994]
rpsI (RBL01_012290): small subunit ribosomal protein S9 [K02996]
